UMP biosynthesis via de novo pathway in Streptococcus oralis subsp. oralis

Class: Pyrimidine metabolism. Proteins placed by automatic annotation (unreviewed entries).

Sub-pathway: (S)-dihydroorotate from bicarbonate
Step 1 of 3: carbamoyl-phosphate synthase (glutamine-hydrolyzing) (EC 6.3.5.5); glutaminase (EC 3.5.1.2). Genes: carA (B7712_03895, A0A0F2CWW7)
  hydrogencarbonate + L-glutamine + 2 ATP + H2O = carbamoyl phosphate + L-glutamate + 2 ADP + phosphate + 2 H(+) [RHEA:18633]
  L-glutamine + H2O = L-glutamate + NH4(+) [RHEA:15889]
Step 1 of 3: carbamoyl-phosphate synthase (glutamine-hydrolyzing) (EC 6.3.5.5); carbamoyl-phosphate synthase (ammonia) (EC 6.3.4.16). Genes: carB (B7712_03890, A0A1X1GL82)
  hydrogencarbonate + L-glutamine + 2 ATP + H2O = carbamoyl phosphate + L-glutamate + 2 ADP + phosphate + 2 H(+) [RHEA:18633]
  hydrogencarbonate + NH4(+) + 2 ATP = carbamoyl phosphate + 2 ADP + phosphate + 2 H(+) [RHEA:18029]
Step 2 of 3: aspartate carbamoyltransferase (EC 2.1.3.2). Genes: pyrB (B7712_03900, A0A1X1GL61)
  carbamoyl phosphate + L-aspartate = N-carbamoyl-L-aspartate + phosphate + H(+) [RHEA:20013]
Step 3 of 3: dihydroorotase (EC 3.5.2.3). Genes: pyrC (B7712_06755, A0A1X1GPL4)
  (S)-dihydroorotate + H2O = N-carbamoyl-L-aspartate + H(+) [RHEA:24296]

Sub-pathway: orotate from (S)-dihydroorotate (NAD(+) route)
Step 1 of 1: dihydroorotate dehydrogenase (NAD(+)) (EC 1.3.1.14). Genes: pyrD (B7712_05550, A0A1X1GQ84)
  (S)-dihydroorotate + NAD(+) = orotate + NADH + H(+) [RHEA:13513]
  (S)-dihydroorotate + A = orotate + AH2 [RHEA:18073]

Sub-pathway: UMP from orotate
Step 1 of 2: orotate phosphoribosyltransferase (EC 2.4.2.10). Genes: pyrE (B7712_04865, A0A1X1IFN0)
  orotidine 5'-phosphate + diphosphate = orotate + 5-phospho-alpha-D-ribose 1-diphosphate [RHEA:10380]
Step 2 of 2: orotidine-5'-phosphate decarboxylase (EC 4.1.1.23). Genes: pyrF (B7712_04870, A0A1X1IFP0)
  orotidine 5'-phosphate + H(+) = UMP + CO2 [RHEA:11596]

Not placed at a step:
Member: dihydroorotate oxidase (fumarate) (EC 1.3.98.1). Genes: pyrD (B7712_07740, A0A1X1IDJ4)
  (S)-dihydroorotate + fumarate = orotate + succinate [RHEA:30059]
  (S)-dihydroorotate + A = orotate + AH2 [RHEA:18073]
Other members. Genes: pyrK (B7712_05545, A0A1X1IC31)
